Lipids in Desulfarculus baarsii DSM 2075
Subsystem of EMBL GEMs Desulfarculus baarsii DSM 2075, a genome-scale metabolic model of Desulfarculus baarsii DSM 2075. It holds 6 reactions and 5 genes.
The model file names no subsystems; reactions are grouped by the subsystem or pathway that their identifiers have in BiGG, VMH, KEGG or MetaCyc, so a group may be only a fragment of its pathway.

1. Acetyl CoA C acyltransferase  decanoyl CoA (ACACT5r_1), EC 2.3.1.16
   Acetyl-CoA + Decanoyl CoA ⇌ 3-Oxododecanoyl-CoA + CoA  (cytosol)
   Genes: WP_013258670.1

2. Acetyl CoA C acyltransferase  dodecanoyl CoA (ACACT6r_1)
   Acetyl-CoA + Dodecanoyl CoA n C120CoA ⇌ 3-Oxotetradecanoyl-CoA + CoA  (cytosol)
   Genes: WP_013258670.1

3. Acyl CoA dehydrogenase  2 methylbutnoyl CoA (ACOAD20), EC 1.3.99.2
   O2 + 2 2-Methylbutanoyl-CoA → 2 H2O + 2 Trans-2-Methylbut-2-enoyl-CoA  (cytosol)
   Genes: WP_013258753.1

4. Acyl CoA dehydrogenase  decanoyl CoA (ACOAD4_1), EC 1.1.1, 1.3.99.3
   NAD+ + Decanoyl CoA ⇌ Trans-Dec-2-enoyl-CoA + H+ + NADH  (cytosol)
   Genes: WP_013258112.1 or WP_013259192.1

5. Acyl CoA dehydrogenase  dodecanoyl CoA (ACOAD5_1)
   NAD+ + Dodecanoyl CoA n C120CoA ⇌ H+ + NADH + Trans Dodec 2 enoyl CoA  (cytosol)
   Genes: WP_013258112.1 or WP_013259192.1

6. 3 hydroxyacyl CoA dehydrogenase (HACOADr)
   NAD+ + 3-Hydroxy-2-methylpropanoate → H+ + NADH + S Methylmalonate semialdehyde  (cytosol)
   Genes: WP_013258669.1

Genes: WP_013258670.1, WP_013258753.1, WP_013258112.1, WP_013259192.1, WP_013258669.1